UMP biosynthesis via de novo pathway in Fictibacillus enclensis

Class: Pyrimidine metabolism. Proteins placed by automatic annotation (unreviewed entries).

Sub-pathway: (S)-dihydroorotate from bicarbonate
Step 1 of 3: carbamoyl-phosphate synthase (glutamine-hydrolyzing) (EC 6.3.5.5); glutaminase (EC 3.5.1.2). Genes: carA (AS030_04710, A0A0V8JCF8), carA (AS030_05655, A0A0V8JEA8)
  hydrogencarbonate + L-glutamine + 2 ATP + H2O = carbamoyl phosphate + L-glutamate + 2 ADP + phosphate + 2 H(+) [RHEA:18633]
  L-glutamine + H2O = L-glutamate + NH4(+) [RHEA:15889]
Step 1 of 3: carbamoyl-phosphate synthase (glutamine-hydrolyzing) (EC 6.3.5.5); carbamoyl-phosphate synthase (ammonia) (EC 6.3.4.16). Genes: carB (AS030_05660, A0A0V8JDN1), carB (AS030_04715, A0A0V8JDW0)
  hydrogencarbonate + L-glutamine + 2 ATP + H2O = carbamoyl phosphate + L-glutamate + 2 ADP + phosphate + 2 H(+) [RHEA:18633]
  hydrogencarbonate + NH4(+) + 2 ATP = carbamoyl phosphate + 2 ADP + phosphate + 2 H(+) [RHEA:18029]
Step 2 of 3: aspartate carbamoyltransferase (EC 2.1.3.2). Genes: pyrB (AS030_05645, A0A0V8JDA4)
  carbamoyl phosphate + L-aspartate = N-carbamoyl-L-aspartate + phosphate + H(+) [RHEA:20013]
Step 3 of 3: dihydroorotase (EC 3.5.2.3). Genes: pyrC (AS030_05650, A0A0V8JCZ4)
  (S)-dihydroorotate + H2O = N-carbamoyl-L-aspartate + H(+) [RHEA:24296]

Sub-pathway: orotate from (S)-dihydroorotate (NAD(+) route)
Step 1 of 1: dihydroorotate dehydrogenase (NAD(+)) (EC 1.3.1.14). Genes: pyrD (AS030_05670, A0A0V8JD97)
  (S)-dihydroorotate + NAD(+) = orotate + NADH + H(+) [RHEA:13513]
  (S)-dihydroorotate + A = orotate + AH2 [RHEA:18073]

Sub-pathway: UMP from orotate
Step 1 of 2: orotate phosphoribosyltransferase (EC 2.4.2.10). Genes: pyrE (AS030_05680, A0A0V8JDC0)
  orotidine 5'-phosphate + diphosphate = orotate + 5-phospho-alpha-D-ribose 1-diphosphate [RHEA:10380]
Step 2 of 2: orotidine-5'-phosphate decarboxylase (EC 4.1.1.23). Genes: pyrF (AS030_05675, A0A0V8JDJ0)
  orotidine 5'-phosphate + H(+) = UMP + CO2 [RHEA:11596]

Not placed at a step:
Other members. Genes: pyrK (AS030_05665, A0A0V8JCY2)
